Protein modification > phosphorylation > atypical kinase families > ABC1 kinase
Chondrus crispus, MapMan bin assignment (Mercator4 X4, Ensembl Plants 39)

Identifier: 18.8.7.4
Parent bin: Protein modification > phosphorylation > atypical kinase families

Genes assigned to this bin (8):
CHC_T00000796001, CHC_T00000860001, CHC_T00005174001, CHC_T00005350001, CHC_T00006123001, CHC_T00006360001, CHC_T00007809001, CHC_T00009527001
